EMBL GEMs Shewanella mangrovi YQH10: Purine and Pyrimidine Biosynthesis
Organism: Shewanella mangrovi YQH10
24 reactions and 25 genes.
The model file names no subsystems; reactions are grouped by the subsystem or pathway that their identifiers have in BiGG, VMH, KEGG or MetaCyc, so a group may be only a fragment of its pathway.

1. Adenylosuccinate synthase, EC 6.3.4.4
   L-Aspartate + GTP + IMP => N6-(1,2-Dicarboxyethyl)-AMP + GDP + 2 H+ + Phosphate  (cytosol)
   Genes: WP_037438484.1

2. Adenylsuccinate lyase, EC 4.3.2.2
   N6-(1,2-Dicarboxyethyl)-AMP <=> AMP + Fumarate  (cytosol)
   Genes: WP_037439976.1

3. Adenylosuccinate lyase, EC 4.3.2.2
   (S)-2-[5-Amino-1-(5-phospho-D-ribosyl)imidazole-4-carboxamido]succinate <=> 5-Amino-1-(5-Phospho-D-ribosyl)imidazole-4-carboxamide + Fumarate  (cytosol)
   Genes: WP_037439976.1

4. Phosphoribosylaminoimidazolecarboxamide formyltransferase, EC 2.1.2.3
   10-Formyltetrahydrofolate + 5-Amino-1-(5-Phospho-D-ribosyl)imidazole-4-carboxamide <=> 5-Formamido-1-(5-phospho-D-ribosyl)imidazole-4-carboxamide + 5,6,7,8-Tetrahydrofolate  (cytosol)
   Genes: WP_037445457.1

5. IMP cyclohydrolase, EC 3.5.4.10
   H2O + IMP <=> 5-Formamido-1-(5-phospho-D-ribosyl)imidazole-4-carboxamide  (cytosol)
   Genes: WP_037445457.1

6. Phosphoribosylglycinamide formyltransferase, EC 2.1.2.2
   10-Formyltetrahydrofolate + N1-(5-Phospho-D-ribosyl)glycinamide <=> N2-Formyl-N1-(5-phospho-D-ribosyl)glycinamide + H+ + 5,6,7,8-Tetrahydrofolate  (cytosol)
   Genes: WP_037439987.1

7. Phosphoribosylformylglycinamidine synthase, EC 6.3.5.3
   ATP + N2-Formyl-N1-(5-phospho-D-ribosyl)glycinamide + L-Glutamine + H2O => ADP + 2-(Formamido)-N1-(5-phospho-D-ribosyl)acetamidine + L-Glutamate + H+ + Phosphate  (cytosol)
   Genes: WP_037440857.1 or WP_037441579.1

8. Phosphoribosylaminoimidazole synthase, EC 6.3.3.1
   ATP + 2-(Formamido)-N1-(5-phospho-D-ribosyl)acetamidine => ADP + 5-amino-1-(5-phospho-D-ribosyl)imidazole + 2 H+ + Phosphate  (cytosol)
   Genes: WP_037439985.1

9. Phosphoribosylaminoimidazole carboxylase, EC 6.3.4.18
   5-amino-1-(5-phospho-D-ribosyl)imidazole + ATP + Bicarbonate => 5-phosphoribosyl-5-carboxyaminoimidazole + ADP + H+ + Phosphate  (cytosol)
   Genes: WP_052074569.1

10. Phosphoribosylaminoimidazole carboxylase (mutase rxn), EC 5.4.99.18
   5-amino-1-(5-phospho-D-ribosyl)imidazole-4-carboxylate <=> 5-phosphoribosyl-5-carboxyaminoimidazole  (cytosol)
   Genes: WP_037441071.1

11. Aspartate carbamoyltransferase, EC 2.1.3.2
   L-Aspartate + Carbamoyl phosphate => N-Carbamoyl-L-aspartate + H+ + Phosphate  (cytosol)
   Genes: WP_037441335.1

12. Dihydroorotase, EC 3.5.2.3
   (S)-Dihydroorotate + H2O <=> N-Carbamoyl-L-aspartate + H+  (cytosol)
   Genes: WP_037439816.1 or WP_037441335.1 or WP_037445689.1

13. CTP synthase (glutamine), EC 6.3.4.2
   ATP + L-Glutamine + H2O + UTP => ADP + CTP + L-Glutamate + 2 H+ + Phosphate  (cytosol)
   Genes: WP_037441113.1

14. Dihydoorotic acid dehydrogenase (quinone8)
   (S)-Dihydroorotate + Ubiquinone-8 => Orotate + Ubiquinol-8  (cytosol)
   Genes: WP_037439894.1

15. Orotate phosphoribosyltransferase, EC 2.4.2.10
   Orotidine 5'-phosphate + Diphosphate <=> Orotate + 5-Phospho-alpha-D-ribose 1-diphosphate  (cytosol)
   Genes: WP_037445211.1

16. Glutamine phosphoribosyldiphosphate amidotransferase, EC 2.4.2.14
   L-Glutamine + H2O + 5-Phospho-alpha-D-ribose 1-diphosphate => L-Glutamate + Diphosphate + 5-Phospho-beta-D-ribosylamine  (cytosol)
   Genes: WP_037444311.1

17. Phosphoribosylglycinamide synthase, EC 6.3.4.13
   ATP + Glycine + 5-Phospho-beta-D-ribosylamine <=> ADP + N1-(5-Phospho-D-ribosyl)glycinamide + H+ + Phosphate  (cytosol)
   Genes: WP_037445456.1

18. GAR transformylase-T, EC 2.1.2.-
   ATP + Formate + N1-(5-Phospho-D-ribosyl)glycinamide => ADP + N2-Formyl-N1-(5-phospho-D-ribosyl)glycinamide + H+ + Phosphate  (cytosol)
   Genes: WP_037443673.1

19. Dihydroorotic acid (menaquinone-8)
   (S)-Dihydroorotate + Menaquinone 8 => Menaquinol 8 + Orotate  (cytosol)
   Genes: WP_037439894.1

20. IMP dehydrogenase, EC 1.1.1.205
   H2O + IMP + NAD+ => H+ + NADH + Xanthosine 5'-phosphate  (cytosol)
   Genes: WP_037440870.1 or WP_037443019.1 or WP_037444328.1

21. GMP synthase, EC 6.3.5.2
   ATP + Ammonium + Xanthosine 5'-phosphate => AMP + GMP + 2 H+ + Diphosphate  (cytosol)
   Genes: WP_037445723.1

22. GMP synthase, EC 6.3.5.2
   ATP + L-Glutamine + H2O + Xanthosine 5'-phosphate => AMP + L-Glutamate + GMP + 2 H+ + Diphosphate  (cytosol)
   Genes: WP_037440867.1 or WP_037445723.1

23. Orotidine-5'-phosphate decarboxylase, EC 4.1.1.23
   H+ + Orotidine 5'-phosphate => CO2 + UMP  (cytosol)
   Genes: WP_037439546.1

24. Phosphoribosylaminoimidazolesuccinocarboxamide synthase, EC 6.3.2.6
   5-amino-1-(5-phospho-D-ribosyl)imidazole-4-carboxylate + L-Aspartate + ATP => (S)-2-[5-Amino-1-(5-phospho-D-ribosyl)imidazole-4-carboxamido]succinate + ADP + H+ + Phosphate  (cytosol)
   Genes: WP_037444074.1

Genes: WP_037439976.1, WP_037438484.1, WP_037445457.1, WP_052074569.1, WP_037441071.1, WP_037441335.1, WP_037441113.1, WP_037439894.1, WP_037439816.1, WP_037445689.1, WP_037439987.1, WP_037443673.1, WP_037444311.1, WP_037445723.1, WP_037440867.1, WP_037440870.1, WP_037443019.1, WP_037444328.1, WP_037439546.1, WP_037445211.1, WP_037445456.1, WP_037439985.1, WP_037444074.1, WP_037440857.1, WP_037441579.1